Regulon: Lus10034907.g targets
Species: Linum usitatissimum
Database: PlantRegMap

Targets with a motif in a conserved element (118):
Lus10000808.g, Lus10000846.g, Lus10001232.g, Lus10001315.g, Lus10001357.g, Lus10001606.g, Lus10001681.g, Lus10001811.g, Lus10002423.g, Lus10002554.g, Lus10002768.g, Lus10002842.g, Lus10003296.g, Lus10003372.g, Lus10003373.g, Lus10003395.g, Lus10003410.g, Lus10003452.g, Lus10003537.g, Lus10004700.g, Lus10004702.g, Lus10004730.g, Lus10004948.g, Lus10004952.g, Lus10005461.g,
Lus10005556.g, Lus10005591.g, Lus10005956.g, Lus10007159.g, Lus10007579.g, Lus10007793.g, Lus10007998.g, Lus10008116.g, Lus10008433.g, Lus10008623.g, Lus10008846.g, Lus10010375.g, Lus10010523.g, Lus10010915.g, Lus10011180.g, Lus10011572.g, Lus10011796.g, Lus10011907.g, Lus10012563.g, Lus10012684.g, Lus10013364.g, Lus10013726.g, Lus10014250.g, Lus10014793.g, Lus10014913.g,
Lus10014964.g, Lus10015947.g, Lus10016015.g, Lus10016195.g, Lus10016458.g, Lus10017098.g, Lus10018069.g, Lus10018848.g, Lus10018888.g, Lus10019014.g, Lus10019252.g, Lus10019979.g, Lus10020268.g, Lus10020915.g, Lus10021183.g, Lus10021511.g, Lus10021830.g, Lus10021958.g, Lus10022839.g, Lus10023000.g, Lus10023424.g, Lus10023946.g, Lus10023981.g, Lus10024597.g, Lus10024716.g,
Lus10025005.g, Lus10025112.g, Lus10025783.g, Lus10026204.g, Lus10026453.g, Lus10026641.g, Lus10026729.g, Lus10027303.g, Lus10027333.g, Lus10027349.g, Lus10027462.g, Lus10027742.g, Lus10028535.g, Lus10029327.g, Lus10029458.g, Lus10030118.g, Lus10031210.g, Lus10031275.g, Lus10031346.g, Lus10031842.g, Lus10032234.g, Lus10032649.g, Lus10032694.g, Lus10033646.g, Lus10033787.g,
Lus10034066.g, Lus10034212.g, Lus10034563.g, Lus10034592.g, Lus10035193.g, Lus10035252.g, Lus10036003.g, Lus10037379.g, Lus10037820.g, Lus10037855.g, Lus10038845.g, Lus10039008.g, Lus10039913.g, Lus10040231.g, Lus10040356.g, Lus10040560.g, Lus10041527.g, Lus10042193.g
